Organism: Durio zibethinus
Source: MapMan bin assignment (PLAZA 5.0)

Genes assigned to this bin (8):
Duzib264G1041, Duzib235G1226, Duzib205G1200, Duzib187G1857, Duzib264G0396, Duzib187G1080, Duzib264G0703, Duzib187G0488

MapMan bin: Phytohormone action > signalling peptides > NCRP (non-cysteine-rich-peptide) category > CEP-peptide activity > CEP-precursor polypeptide
Identifier: 11.10.1.3.1
Parent bin: Phytohormone action > signalling peptides > NCRP (non-cysteine-rich-peptide) category > CEP-peptide activity
